Protein biosynthesis > organelle machinery > mitochondrial ribosome biogenesis > large ribosomal subunit proteome > component mL41
Glycine max, MapMan bin assignment (MapMan store resource 533)

Identifier: 17.6.1.2.32
Parent bin: Protein biosynthesis > organelle machinery > mitochondrial ribosome biogenesis > large ribosomal subunit proteome

Genes assigned to this bin (2):
- LOC100790957 (39S ribosomal protein L41-A, mitochondrial-like)
- LOC100306274 (uncharacterized LOC100306274)
